DTDP-L-rhamnose biosynthesis in Candidatus Pantoea soli

Class: Carbohydrate biosynthesis. Proteins placed by automatic annotation (unreviewed entries).

Member: dTDP-4-dehydrorhamnose 3,5-epimerase (EC 5.1.3.13). Genes: rfbC (D8B20_10320, A0A518XDH7)
  dTDP-4-dehydro-6-deoxy-alpha-D-glucose = dTDP-4-dehydro-beta-L-rhamnose [RHEA:16969]
Member: dTDP-4-dehydrorhamnose reductase (EC 1.1.1.133). Genes: rfbD (D8B20_10325, A0A518XDM1)
  dTDP-beta-L-rhamnose + NADP(+) = dTDP-4-dehydro-beta-L-rhamnose + NADPH + H(+) [RHEA:21796]
